Riboflavin biosynthesis in Micromonospora siamensis

Class: Cofactor biosynthesis. Proteins placed by automatic annotation (unreviewed entries).

Sub-pathway: 2-hydroxy-3-oxobutyl phosphate from D-ribulose 5-phosphate
Step 1 of 1: 3,4-dihydroxy-2-butanone-4-phosphate synthase (EC 4.1.99.12); GTP cyclohydrolase II (EC 3.5.4.25). Genes: ribBA (GA0074704_2877, A0A1C5I475)
  D-ribulose 5-phosphate = (2S)-2-hydroxy-3-oxobutyl phosphate + formate + H(+) [RHEA:18457]
  GTP + 4 H2O = 2,5-diamino-6-hydroxy-4-(5-phosphoribosylamino)-pyrimidine + formate + 2 phosphate + 3 H(+) [RHEA:23704]

Sub-pathway: 5-amino-6-(D-ribitylamino)uracil from GTP
Step 1 of 4: GTP cyclohydrolase II (EC 3.5.4.25). Genes: ribA (GA0074704_4016, A0A1C5J129)
  GTP + 4 H2O = 2,5-diamino-6-hydroxy-4-(5-phosphoribosylamino)-pyrimidine + formate + 2 phosphate + 3 H(+) [RHEA:23704]
Step 2 of 4: diaminohydroxyphosphoribosylaminopyrimidine deaminase (EC 3.5.4.26); 5-amino-6-(5-phosphoribosylamino)uracil reductase (EC 1.1.1.193). Genes: GA0074704_2874 (A0A1C5I4B9)
  2,5-diamino-6-hydroxy-4-(5-phosphoribosylamino)-pyrimidine + H2O + H(+) = 5-amino-6-(5-phospho-D-ribosylamino)uracil + NH4(+) [RHEA:21868]
  5-amino-6-(5-phospho-D-ribitylamino)uracil + NADP(+) = 5-amino-6-(5-phospho-D-ribosylamino)uracil + NADPH + H(+) [RHEA:17845]

Sub-pathway: riboflavin from 2-hydroxy-3-oxobutyl phosphate and 5-amino-6-(D-ribitylamino)uracil
Step 1 of 2: 6,7-dimethyl-8-ribityllumazine synthase (EC 2.5.1.78). Genes: ribH (GA0074704_2878, A0A1C5I551)
  (2S)-2-hydroxy-3-oxobutyl phosphate + 5-amino-6-(D-ribitylamino)uracil = 6,7-dimethyl-8-(1-D-ribityl)lumazine + phosphate + 2 H2O + H(+) [RHEA:26152]
